One subsystem of EMBL GEMs Novosphingobium nitrogenifigens DSM 19370, a genome-scale metabolic model of Novosphingobium nitrogenifigens DSM 19370: 3 reactions and 2 genes.
The model file names no subsystems; reactions are grouped by the subsystem or pathway that their identifiers have in BiGG, VMH, KEGG or MetaCyc, so a group may be only a fragment of its pathway.

1. 2-oxoglutarate synthase (rev), EC 1.2.7.3
   2-Oxoglutarate + Coenzyme A + H+ + Oxidized ferredoxin → CO2 + Succinyl-CoA + Reduced ferredoxin  (cytosol)

2. Pyruvate dehydrogenase (dihydrolipoamide dehydrogenase) reversible, EC 1.8.1.4
   Nicotinamide adenine dinucleotide + Dihydrolipoamide → H+ + Nicotinamide adenine dinucleotide - reduced + Lipoamide  (cytosol)
   Genes: WP_018075766.1

3. Oxoglutarate dehydrogenase (lipoamide), EC 1.2.4.2
   2-Oxoglutarate + H+ + Lipoamide ⇌ CO2 + S Succinyldihydrolipoamide  (cytosol)
   Genes: WP_026166946.1

Genes: WP_026166946.1, WP_018075766.1

Subsystem: TCA cycle